Peptidyl-diphthamide biosynthesis in Haloplanus salinarum

Class: Protein modification. Proteins placed by automatic annotation (unreviewed entries).

Member: diphthine synthase (EC 2.1.1.98). Genes: dphB (EI982_17120, A0A6B9FBR8)
  2-[(3S)-amino-3-carboxypropyl]-L-histidyl-[translation elongation factor 2] + 3 S-adenosyl-L-methionine = diphthine-[translation elongation factor 2] + 3 S-adenosyl-L-homocysteine + 3 H(+) [RHEA:36415]
Member: 2-(3-amino-3-carboxypropyl)histidine synthase (EC 2.5.1.108). Genes: dph2 (EI982_18135, A0A6B9FD52)
  L-histidyl-[translation elongation factor 2] + S-adenosyl-L-methionine = 2-[(3S)-amino-3-carboxypropyl]-L-histidyl-[translation elongation factor 2] + S-methyl-5'-thioadenosine + H(+) [RHEA:36783]
